Pathway: Phenylalanine, tyrosine and tryptophan biosynthesis - Methyloraptor flagellatus
KEGG pathway mflg00400
Organism: Methyloraptor flagellatus (Prokaryotes > Bacteria > Alphaproteobacteria > Methyloraptor)
Derived from the reference map by orthology, which does not show that the pathway is active here.
Only part of this genome's gene assignments is listed here.
Class: Metabolism > Amino acid metabolism

## Shikimate pathway, phosphoenolpyruvate + erythrose-4P => chorismate (module M00022, complete in this genome)
Step 1: Phosphoenolpyruvate + D-Erythrose 4-phosphate => 2-Dehydro-3-deoxy-D-arabino-heptonate 7-phosphate. Reaction R01826.
Step 2: 2-Dehydro-3-deoxy-D-arabino-heptonate 7-phosphate => 3-Dehydroquinate. 2-Dehydro-3-deoxy-D-arabino-heptonate 7-phosphate <=> 3-Dehydroquinate + Orthophosphate (R03083, EC 4.2.3.4). Catalysed by 3-dehydroquinate synthase: aroB (ABS361_21095).
Step 3: 3-Dehydroquinate <=> 3-Dehydroshikimate. 3-Dehydroquinate <=> 3-Dehydroshikimate + H2O (R03084, EC 4.2.1.10). Catalysed by 3-dehydroquinate dehydratase II: aroQ (ABS361_09285).
Step 4: 3-Dehydroshikimate <=> Shikimate. Reaction R02413.
Step 5: Shikimate => Shikimate 3-phosphate. Reaction R02412.
Step 6: Shikimate 3-phosphate <=> 5-O-(1-Carboxyvinyl)-3-phosphoshikimate. Phosphoenolpyruvate + Shikimate 3-phosphate <=> Orthophosphate + 5-O-(1-Carboxyvinyl)-3-phosphoshikimate (R03460, EC 2.5.1.19). Catalysed by 3-phosphoshikimate 1-carboxyvinyltransferase: aroA (ABS361_17440).
Step 7: 5-O-(1-Carboxyvinyl)-3-phosphoshikimate => Chorismate. 5-O-(1-Carboxyvinyl)-3-phosphoshikimate <=> Chorismate + Orthophosphate (R01714, EC 4.2.3.5). Catalysed by chorismate synthase: aroC (ABS361_13200).

## Tryptophan biosynthesis, chorismate => tryptophan (module M00023, complete in this genome)
Step 1: Chorismate => Anthranilate. Chorismate + Ammonia <=> Anthranilate + Pyruvate + H2O (R00985, EC 4.1.3.27). Catalysed by anthranilate synthase component I: trpE (ABS361_08475); anthranilate synthase component II: ABS361_08480. Alternatively: Chorismate + L-Glutamine <=> Anthranilate + Pyruvate + L-Glutamate (R00986, EC 4.1.3.27). Catalysed by anthranilate synthase component I: trpE; anthranilate synthase component II: ABS361_08480.
Step 2: Anthranilate <=> N-(5-Phospho-D-ribosyl)anthranilate. Reaction R01073.
Step 3: N-(5-Phospho-D-ribosyl)anthranilate <=> 1-(2-Carboxyphenylamino)-1-deoxy-D-ribulose 5-phosphate. Reaction R03509.
Step 4: 1-(2-Carboxyphenylamino)-1-deoxy-D-ribulose 5-phosphate <=> Indoleglycerol phosphate. 1-(2-Carboxyphenylamino)-1-deoxy-D-ribulose 5-phosphate <=> Indoleglycerol phosphate + CO2 + H2O (R03508, EC 4.1.1.48). Catalysed by indole-3-glycerol phosphate synthase: trpC (ABS361_08490).
Step 5: Indoleglycerol phosphate <=> L-Tryptophan. L-Serine + Indoleglycerol phosphate <=> L-Tryptophan + D-Glyceraldehyde 3-phosphate + H2O (R02722, EC 4.2.1.20). Catalysed by tryptophan synthase alpha chain: trpA (ABS361_17810).

## Further reactions
  Indoleglycerol phosphate <=> Indole. Indoleglycerol phosphate <=> Indole + D-Glyceraldehyde 3-phosphate (R02340, EC 4.2.1.20). Catalysed by tryptophan synthase alpha chain: trpA.
  Indole => L-Tryptophan. L-Serine + Indole <=> L-Tryptophan + H2O (R00674, EC 4.2.1.20). Catalysed by tryptophan synthase alpha chain: trpA.

## Modules complete in this genome
  Shikimate pathway, phosphoenolpyruvate + erythrose-4P => chorismate (M00022)
  Tryptophan biosynthesis, chorismate => tryptophan (M00023)
